EMBL GEMs Hyphomonas beringensis 25B14 1: Fatty acid activation
Organism: Hyphomonas beringensis 25B14 1
3 reactions and 3 genes.
The model file names no subsystems; reactions are grouped by the subsystem or pathway that their identifiers have in BiGG, VMH, KEGG or MetaCyc, so a group may be only a fragment of its pathway.

- ATP + CoA + Hexadecanoate (n-C16:0) → AMP + Palmitoyl-CoA (n-C16:0CoA) + Diphosphate in the cytosol. Fatty acid  CoA ligase  hexadecanoate (EC 6.2.1.3), encoded by WP_034796562.1 or WP_034798382.1 or WP_034798975.1.
- ATP + CoA + Hexadecenoate (n-C16:1) → AMP + Hexadecenoyl-CoA (n-C16:1CoA) + Diphosphate in the cytosol. Fatty acid  CoA ligase  hexadecenoate, encoded by WP_034796562.1 or WP_034798382.1 or WP_034798975.1.
- ATP + CoA + Octadecenoate (n-C18:1) → AMP + Octadecenoyl-CoA (n-C18:1CoA) + Diphosphate in the cytosol. Fatty acid  CoA ligase  octadecenoate, encoded by WP_034796562.1 or WP_034798382.1 or WP_034798975.1.